1,4-dihydroxy-2-naphthoate biosynthesis in Pontibacillus yanchengensis Y32

Class: Quinol/quinone metabolism. Proteins placed by automatic annotation (unreviewed entries).

Sub-pathway: 1,4-dihydroxy-2-naphthoate from chorismate
Step 1 of 7: isochorismate synthase (EC 5.4.4.2). Genes: menF (N782_14255, A0A0A2T903)
  chorismate = isochorismate [RHEA:18985]
Step 2 of 7: 2-succinyl-5-enolpyruvyl-6-hydroxy-3-cyclohexene-1-carboxylic-acid synthase (EC 2.2.1.9). Genes: menD (N782_14250, A0A0A2TC85)
  isochorismate + 2-oxoglutarate + H(+) = 5-enolpyruvoyl-6-hydroxy-2-succinyl-cyclohex-3-ene-1-carboxylate + CO2 [RHEA:25593]
Step 3 of 7: 2-succinyl-6-hydroxy-2,4-cyclohexadiene-1-carboxylate synthase (EC 4.2.99.20). Genes: menH (N782_14245, A0A0A2T8A7)
  5-enolpyruvoyl-6-hydroxy-2-succinyl-cyclohex-3-ene-1-carboxylate = (1R,6R)-6-hydroxy-2-succinyl-cyclohexa-2,4-diene-1-carboxylate + pyruvate [RHEA:25597]
Step 5 of 7: o-succinylbenzoate--CoA ligase (EC 6.2.1.26). Genes: menE (N782_14235, A0A0A2TRZ6)
  2-succinylbenzoate + ATP + CoA = 2-succinylbenzoyl-CoA + AMP + diphosphate [RHEA:17009]
Step 6 of 7: 1,4-dihydroxy-2-naphthoyl-CoA synthase (EC 4.1.3.36). Genes: menB (N782_14240, A0A0A2TD61)
  2-succinylbenzoyl-CoA + H(+) = 1,4-dihydroxy-2-naphthoyl-CoA + H2O [RHEA:26562]

Not placed at a step:
Other members. Genes: N782_14230 (A0A0A2T8Z9)
